Pathway: D-Amino acid metabolism - Tympanuchus pallidicinctus (lesser prairie-chicken)
KEGG pathway tpai00470
Organism: Tympanuchus pallidicinctus (lesser prairie-chicken) (Eukaryotes > Animals > Birds > Galliformes)
The steps and any description are KEGG's general ones. This genome's genes are matched to them by orthology.
Class: Metabolism > Metabolism of other amino acids

Reactions
cis-4-Hydroxy-D-proline => 1-Pyrroline-4-hydroxy-2-carboxylate. cis-4-Hydroxy-D-proline + Oxygen <=> 1-Pyrroline-4-hydroxy-2-carboxylate + Hydrogen peroxide (R04221, EC 1.4.3.3). Catalysed by D-amino-acid oxidase: DAO (128084697).
D-Ornithine => 5-Amino-2-oxopentanoic acid. D-Ornithine + H2O + Oxygen <=> 5-Amino-2-oxopentanoic acid + Ammonia + Hydrogen peroxide (R02457, EC 1.4.3.3). Catalysed by D-amino-acid oxidase: DAO.
D-Arginine => 5-Guanidino-2-oxopentanoate. D-Arginine + H2O + Oxygen <=> 5-Guanidino-2-oxopentanoate + Ammonia + Hydrogen peroxide (R02923, EC 1.4.3.3). Catalysed by D-amino-acid oxidase: DAO.
D-Aspartate => Oxaloacetate. D-Aspartate + H2O + Oxygen <=> Oxaloacetate + Ammonia + Hydrogen peroxide (R00359, EC 1.4.3.1). Catalysed by D-aspartate oxidase: DDO (128081999).
D-Glutamine => D-Glutamate. D-Glutamine + H2O <=> D-Glutamate + Ammonia (R01579, EC 3.5.1.2). Catalysed by glutaminase: GLS (128077104).
D-Glutamate => 5-Oxo-D-proline. D-Glutamate <=> 5-Oxo-D-proline + H2O (R01583, EC 4.2.1.48). Catalysed by D-glutamate cyclase: DGLUCY (128085985).
L-Serine <=> D-Serine (R00589, EC 5.1.1.18). Catalysed by serine racemase: SRR (128083689).
D-Serine <=> Pyruvate. D-Serine <=> Pyruvate + Ammonia (R00221, EC 4.3.1.18). Catalysed by D-serine ammonia-lyase: 128085287.
D-Proline => 1-Pyrroline-2-carboxylate. D-Proline + Oxygen <=> 1-Pyrroline-2-carboxylate + Hydrogen peroxide (R02894, EC 1.4.3.3). Catalysed by D-amino-acid oxidase: DAO.
